MIRBASE_MIR8705
Gossypium raimondii, PlantGSEA

Predicted targets of miR8705

Genes (2):
Gorai.009G330400 Gorai.001G268400
